MapMan bin: Protein translocation > chloroplast > inner envelope Sec2 post-import insertion system > component SecA2
Species: Tarenaya hassleriana
Database: MapMan bin assignment (PLAZA 5.0)
Identifier: 23.1.4.1
Parent bin: Protein translocation > chloroplast > inner envelope Sec2 post-import insertion system

Genes assigned to this bin (2):
- THA.LOC104801325
- THA.LOC104812087
